Disease: hereditary spastic paraplegia 18B
Species: Mus musculus
Database: Rat Genome Database disease ontology annotations
Description: A hereditary spastic paraplegia 18 that has material basis in homozygous mutation in the ERLIN2 gene on chromosome 8p11.
Identifier: DOID:0070641
Synonyms: autosomal recessive spastic paraplegia 18; autosomal recessive spastic paraplegia 18B; autosomal recessive spastic paraplegia type 18; IDMDC; intellectual disability, motor dysfunction, and joint contractures; spastic paraplegia 18B
Parent terms: is a autosomal recessive disease; is a hereditary spastic paraplegia 18
Evidence codes: ISO sequence orthology

Genes annotated directly (1):
- Erlin2 (ER lipid raft associated 2): ISO from OMIM; ISO from ClinVar PMID:25741868
